Glutamine biosynthesis in Microvirga ossetica V53m

Genome GCF_002741015.1 (Alphaproteobacteria); 5 of 6 orthologous groups present.

- GlnA, Glutamine synthetase (COG0174; EC 6.3.1.2): BB934_RS01525 (WP_099508058.1, 469 aa), BB934_RS07340 (WP_099509048.1, 456 aa), BB934_RS41160 (WP_099515664.1, 475 aa)
  L-glutamate + NH4(+) + ATP = L-glutamine + ADP + phosphate + H(+)
- GltB1, Glutamate synthase domain 1 (COG0067; EC 1.4.1.13): BB934_RS09185 (WP_099509358.1, 1572 aa)
  2 L-glutamate + NADP(+) = L-glutamine + 2-oxoglutarate + NADPH + H(+)
- GltB2, Glutamate synthase domain 2 (COG0069; EC 1.4.1.13): BB934_RS09185 (WP_099509358.1, 1572 aa), BB934_RS37285 (WP_099514760.1, 540 aa)
  2 L-glutamate + NADP(+) = L-glutamine + 2-oxoglutarate + NADPH + H(+)
- GltB3, Glutamate synthase domain 3 (COG0070; EC 1.4.1.13): BB934_RS09185 (WP_099509358.1, 1572 aa)
  2 L-glutamate + NADP(+) = L-glutamine + 2-oxoglutarate + NADPH + H(+)
- GltD, NADPH-dependent glutamate synthase small chain (COG0493; EC 1.4.1.13): BB934_RS00550 (WP_099507886.1, 454 aa), BB934_RS09190 (WP_099509359.1, 473 aa)
  2 L-glutamate + NADP(+) = L-glutamine + 2-oxoglutarate + NADPH + H(+)
Not found in this genome: GdhA (COG0334)
